A KEGG organism pathway
Organism: Parafrankia sp. EAN1pec (Prokaryotes > Bacteria > Actinomycetota > Parafrankia)
Derived from the reference map by orthology, which does not show that the pathway is active here.

[Reaction sequence 1]
1. D-Fructose 6-phosphate <=> D-Mannose 6-phosphate. D-Mannose 6-phosphate <=> D-Fructose 6-phosphate (R00772, EC 5.3.1.8). Catalysed by mannose-6-phosphate isomerase: Franean1_5861; glucose/mannose-6-phosphate isomerase: Franean1_5856.
2. D-Mannose 6-phosphate <=> D-Mannose 1-phosphate (R01818, EC 5.4.2.8). Catalysed by phosphomannomutase: Franean1_5858, Franean1_5923; mannose-1-phosphate guanylyltransferase / phosphomannomutase: Franean1_5002.
3. D-Mannose 1-phosphate => GDP-mannose. GTP + D-Mannose 1-phosphate <=> Diphosphate + GDP-mannose (R00885, EC 2.7.7.13). Catalysed by mannose-1-phosphate guanylyltransferase: Franean1_5876; mannose-1-phosphate guanylyltransferase / phosphomannomutase: Franean1_5002.

[Further reactions]
  GDP-mannose => GDP-4-dehydro-6-deoxy-D-mannose. GDP-mannose <=> GDP-4-dehydro-6-deoxy-D-mannose + H2O (R00888, EC 4.2.1.47). Catalysed by GDPmannose 4,6-dehydratase: Franean1_5498.
  D-Fructose => D-Fructose 6-phosphate. ATP + D-Fructose <=> ADP + D-Fructose 6-phosphate (R00760, EC 2.7.1.4). Catalysed by fructokinase: Franean1_7023, Franean1_7036.
  D-Fructose 6-phosphate => D-Fructose 1,6-bisphosphate. ATP + D-Fructose 6-phosphate <=> ADP + D-Fructose 1,6-bisphosphate (R00756, EC 2.7.1.11). Catalysed by 6-phosphofructokinase 1: Franean1_2426; ATP-dependent phosphofructokinase / diphosphate-dependent phosphofructokinase: Franean1_1832.
  D-Fructose 1,6-bisphosphate => D-Fructose 6-phosphate. D-Fructose 1,6-bisphosphate + H2O <=> D-Fructose 6-phosphate + Orthophosphate (R00762, EC 3.1.3.11). Catalysed by fructose-1,6-bisphosphatase II: Franean1_0849.
  D-Fructose 6-phosphate <=> D-Fructose 1,6-bisphosphate. Diphosphate + D-Fructose 6-phosphate <=> Orthophosphate + D-Fructose 1,6-bisphosphate (R00764, EC 2.7.1.90). Catalysed by ATP-dependent phosphofructokinase / diphosphate-dependent phosphofructokinase: Franean1_1832.
  D-Fructose 1,6-bisphosphate <=> D-Glyceraldehyde 3-phosphate. D-Fructose 1,6-bisphosphate <=> Glycerone phosphate + D-Glyceraldehyde 3-phosphate (R01068, EC 4.1.2.13). Catalysed by fructose-bisphosphate aldolase, class II: Franean1_0217.
  D-Glyceraldehyde 3-phosphate <=> Glycerone phosphate (R01015, EC 5.3.1.1). Catalysed by triosephosphate isomerase (TIM): Franean1_2065.
  D-Fructose 1-phosphate <=> Glycerone phosphate + D-Glyceraldehyde (R02568, EC 4.1.2.13). Catalysed by fructose-bisphosphate aldolase, class II: Franean1_0217.
  D-Fructose 1-phosphate => D-Fructose 1,6-bisphosphate. ATP + D-Fructose 1-phosphate <=> ADP + D-Fructose 1,6-bisphosphate (R13203, EC 2.7.1.56). Catalysed by 1-phosphofructokinase: Franean1_7074.
  (beta-D-Mannuronate)n <=> (Alginate)n (R08693, EC 5.1.3.37). Catalysed by mannuronan 5-epimerase: Franean1_6675.
  Fructan => D-Fructose. Fructan(n+1) + H2O <=> D-Fructose + Fructan(n) (R00879, EC 3.2.1.80). Catalysed by fructan beta-fructosidase: Franean1_7047.
  L-Rhamnose <=> L-Rhamnulose (R02437, EC 5.3.1.14). Catalysed by L-rhamnose isomerase / sugar isomerase: Franean1_4673.
  L-Rhamnulose => L-Rhamnulose 1-phosphate. ATP + L-Rhamnulose <=> ADP + L-Rhamnulose 1-phosphate (R03014, EC 2.7.1.5). Catalysed by rhamnulokinase: Franean1_4671.
  2,4-Diketo-3-deoxy-L-fuconate => (S)-Lactate. 2,4-Diketo-3-deoxy-L-fuconate + H2O <=> (S)-Lactate + Pyruvate (R10691, EC 3.7.1.26). Catalysed by 2,4-didehydro-3-deoxy-L-rhamnonate hydrolase: Franean1_3928.
  D-Sorbitol <=> D-Fructose. D-Sorbitol + NAD+ <=> D-Fructose + NADH + H+ (R00875, EC 1.1.1.14). Catalysed by L-iditol 2-dehydrogenase: Franean1_7070.
  alpha-D-Glucose <=> D-Fructose (R00878, EC 5.3.1.5). Catalysed by xylose isomerase: Franean1_0405, Franean1_4665.
  D-Allose 6-phosphate <=> D-Allulose 6-phosphate (R09030, EC 5.3.1.6). Catalysed by ribose 5-phosphate isomerase B: Franean1_5303.
  L-Fucose => L-Fucono-1,5-lactone. L-Fucose + NAD+ <=> L-Fucono-1,5-lactone + NADH + H+ (R08926, EC 1.1.1.122). Catalysed by D-threo-aldose 1-dehydrogenase: Franean1_0447.
  Mannitol => D-Mannitol 1-phosphate. Protein N(pi)-phospho-L-histidine + Mannitol <=> Protein histidine + D-Mannitol 1-phosphate (R02704, EC 2.7.1.197). Catalysed by mannitol PTS system EIIA component: Franean1_7071; mannitol PTS system EIICBA or EIICB component: Franean1_7073.

The pathway described above: Fructose and mannose metabolism - Parafrankia sp. EAN1pec
KEGG pathway fre00051
Class: Metabolism > Carbohydrate metabolism

[Modules complete in this genome]
  GDP-Man biosynthesis, Fru-6P => GDP-Man (M01000)
